A KEGG organism pathway
Organism: Paenibacillus mucilaginosus KNP414 (Prokaryotes > Bacteria > Bacilli > Paenibacillus)
Derived from the reference map by orthology, which does not show that the pathway is active here.

## Reactions
  4-Hydroxy-2-oxopentanoate => Pyruvate + Acetaldehyde. Acetaldehyde + Pyruvate <=> 4-Hydroxy-2-oxopentanoate (R00750, EC 4.1.3.39). Catalysed by 4-hydroxy 2-oxovalerate aldolase: KNP414_00502, KNP414_04361.
  Acetaldehyde => Acetyl-CoA. Acetaldehyde + CoA + NAD+ <=> Acetyl-CoA + NADH + H+ (R00228, EC 1.2.1.10). Catalysed by acetaldehyde dehydrogenase: KNP414_04362.

Name of this pathway: Dioxin degradation - Paenibacillus mucilaginosus KNP414
KEGG pathway pms00621
Class: Metabolism > Xenobiotics biodegradation and metabolism
